# Protein modification > lipidation > Cys-linked S-acylation

Organism: Solanum lycopersicum
Source: MapMan bin assignment (PLAZA 5.0)

Protein modification > lipidation > Cys-linked S-acylation > protein S-acyltransferase (2):
- LOC101256985 (protein S-acyltransferase 24)
- LOC101253326 (probable protein S-acyltransferase 23)

Identifier: 18.3.3
Parent bin: Protein modification > lipidation
Child terms with annotated genes: Protein modification > lipidation > Cys-linked S-acylation > protein S-acyltransferase (2)
